Tetracycline biosynthesis in Drosophila mojavensis
Subsystem of Path2Models BMID000000141575, a genome-scale metabolic model of Drosophila mojavensis. It holds 1 reaction and 1 gene.
The model assigns no subsystems; reactions are grouped by the KEGG pathway of their KEGG reaction, so a group may be only a fragment of its pathway. Arrows are two-way because the pipeline did not curate directions.

reaction | equation | compartment | EC | gene rule | PMID
Acetyl-CoA:carbon-dioxide ligase (ADP-forming) | H(+) + malonyl-CoA(5-) + ADP + phosphate <-> acetyl-CoA(4-) + ATP + bicarbonate | intracellular | 6.4.1.2 | ACC [Dmoj_GI19176] | -